# Lj1g3v2372410 targets

Organism: Lotus japonicus
Source: PlantRegMap
Method: promoter motif matches that lie in conserved elements or pass the FunTFBS conservation filter

Targets with a functional binding site (FunTFBS) (20):
Lj0g3v0005989, Lj0g3v0101769, Lj0g3v0245459, Lj0g3v0247719, Lj0g3v0247729, Lj0g3v0332129, Lj0g3v0355329, Lj1g3v1478280, Lj1g3v1868480, Lj1g3v2311900, Lj1g3v3981460, Lj1g3v4752580, Lj1g3v4916370, Lj3g3v0290330, Lj3g3v2172720, Lj3g3v2823280, Lj4g3v1273960, Lj5g3v0238170, Lj5g3v0615310, Lj6g3v1791950

Targets with a motif in a conserved element (126):
Lj0g3v0349199, Lj0g3v0320779, Lj0g3v0354629, Lj0g3v0311699, Lj0g3v0298999, Lj0g3v0332529, Lj0g3v0305599, Lj0g3v0301849, Lj0g3v0295589, Lj0g3v0314629, Lj3g3v3033170, Lj0g3v0304069, Lj0g3v0358239, Lj0g3v0337669, Lj0g3v0317659, Lj0g3v0348219, Lj0g3v0320089, Lj0g3v0321799, Lj0g3v0352369, Lj0g3v0364269, Lj0g3v0295519, Lj1g3v3542650, Lj0g3v0320079, Lj0g3v0322339, Lj0g3v0344979,
Lj0g3v0358569, Lj1g3v2977050, Lj0g3v0351739, Lj0g3v0153859, Lj2g3v1828520, Lj0g3v0321409, Lj0g3v0100309, Lj0g3v0348369, Lj4g3v0151630, Lj0g3v0155809, Lj0g3v0338009, Lj1g3v0395660, Lj0g3v0346389, Lj0g3v0315109, Lj0g3v0347199, Lj0g3v0310019, Lj5g3v1796870, Lj1g3v5021050, Lj0g3v0356169, Lj0g3v0311729, Lj0g3v0304989, Lj0g3v0335979, Lj0g3v0260199, Lj0g3v0081209, Lj0g3v0260189,
Lj0g3v0065699, Lj0g3v0356999, Lj0g3v0301859, Lj0g3v0340159, Lj0g3v0345519, Lj3g3v0819880, Lj0g3v0293189, Lj0g3v0311709, Lj0g3v0300559, Lj0g3v0301689, Lj4g3v1290610, Lj0g3v0332519, Lj1g3v3902770, Lj0g3v0307169, Lj0g3v0054069, Lj0g3v0323309, Lj0g3v0306859, Lj1g3v1786410, Lj0g3v0349219, Lj3g3v1411750, Lj0g3v0330559, Lj0g3v0330659, Lj0g3v0332289, Lj0g3v0346859, Lj0g3v0316319,
Lj0g3v0313719, Lj0g3v0320489, Lj0g3v0195469, Lj0g3v0252529, Lj3g3v2780550, Lj0g3v0311989, Lj3g3v2480940, Lj1g3v4594310, Lj0g3v0330429, Lj0g3v0311719, Lj0g3v0340729, Lj0g3v0316579, Lj0g3v0019829, Lj0g3v0315569, Lj0g3v0314909, Lj1g3v3834070, Lj0g3v0305299, Lj0g3v0336589, Lj0g3v0325459, Lj0g3v0306769, Lj0g3v0308359, Lj1g3v4590890, Lj1g3v2796650, Lj0g3v0344169, Lj0g3v0364429,
Lj0g3v0308059, Lj0g3v0355629, Lj4g3v2227920, Lj0g3v0356989, Lj0g3v0342729, Lj0g3v0290999, Lj0g3v0033909, Lj5g3v0102640, Lj0g3v0329029, Lj0g3v0363109, Lj4g3v0484040, Lj0g3v0013199, Lj0g3v0316799, Lj0g3v0342479, Lj0g3v0067109, Lj0g3v0341799, Lj0g3v0354939, Lj0g3v0341669, Lj0g3v0326689, Lj4g3v3111710, Lj0g3v0326549, Lj0g3v0297299, Lj3g3v0429470, Lj0g3v0351789, Lj0g3v0364129,
Lj0g3v0292689
